# Other types of O-glycan biosynthesis - Ursus americanus (American black bear)
KEGG pathway uar00514
Organism: Ursus americanus (American black bear) (Eukaryotes > Animals > Mammals > Carnivora)
Derived from the reference map by orthology, which does not show that the pathway is active here.
Class: Metabolism > Glycan biosynthesis and metabolism

## Reactions
- UDP-alpha-D-galactose + Procollagen 5-hydroxy-L-lysine <=> UDP + 5-(D-Galactosyloxy)-L-lysine-procollagen (R03380, EC 2.4.1.50). Catalysed by collagen beta-1,O-galactosyltransferase: COLGALT1 (123779915), COLGALT2 (123801382); lysyl hydroxylase/galactosyltransferase/glucosyltransferase: PLOD3 (123777278).
- UDP-glucose + 5-(D-Galactosyloxy)-L-lysine-procollagen <=> UDP + 1,2-D-Glucosyl-5-D-(galactosyloxy)-L-lysine-procollagen (R04491, EC 2.4.1.66). Catalysed by lysyl hydroxylase/galactosyltransferase/glucosyltransferase: PLOD3.
- UDP-N-acetyl-D-galactosamine + [Protein]-L-serine <=> UDP + Tn antigen (R05907, EC 2.4.1.41). Catalysed by polypeptide N-acetylgalactosaminyltransferase: GALNT1 (123779584), 123780919, GALNT12 (123781126), GALNT3 (123781163), GALNT8 (123781591), GALNT5 (123781891), GALNT13 (123781952), GALNT2 (123782991), GALNT17 (123784715), GALNT15 (123788353), GALNT10 (123788522), GALNT11 (123788756), GALNTL5 (123789518), GALNT18 (123791648), GALNTL6 (123793544), GALNT7 (123793585), GALNT6 (123794736), GALNT16 (123799044), GALNT9 (123803319).
- UDP-D-galactose + Tn antigen <=> UDP + Thomsen-Friedenreich antigen (R05908, EC 2.4.1.122). Catalysed by glycoprotein-N-acetylgalactosamine 3-beta-galactosyltransferase: C1GALT1 (123789250); C1GALT1-specific chaperone 1: C1GALT1C1L (123776062), C1GALT1C1 (123796545).
- Dolichyl phosphate D-mannose + [Protein]-L-serine <=> Dolichyl phosphate + G13027 (R07620, EC 2.4.1.109). Catalysed by dolichyl-phosphate-mannose-protein mannosyltransferase: POMT1 (123775656), POMT2 (123798945).
- UDP-D-xylose + G13051 <=> UDP + G03532 (R09290, EC 2.4.2.42). Catalysed by UDP-D-xylose:beta-D-glucoside alpha-1,3-D-xylosyltransferase: GXYLT1 (123794843), GXYLT2 (123799146).
- GDP-L-fucose + [Protein]-L-serine <=> GDP + G13052 (R09295, EC 2.4.1.221). Catalysed by peptide-O-fucosyltransferase: POFUT2 (123779140), POFUT1 (123798549).
- UDP-N-acetyl-D-glucosamine + G13052 <=> UDP + G13053 (R09296, EC 2.4.1.222). Catalysed by fringe: RFNG (123777908), MFNG (123780761), LFNG (123802560).
- CMP-N-acetylneuraminate + G13054 <=> CMP + G05914 (R09297, EC 2.4.3.6). Catalysed by N-acetyllactosaminide alpha-2,3-sialyltransferase (sialyltransferase 6): ST3GAL3 (123793796).
- CMP-N-acetylneuraminate + G13054 <=> CMP + G10982 (R09298, EC 2.4.3.1). Catalysed by beta-galactoside alpha-2,6-sialyltransferase (sialyltransferase 1): ST6GAL1 (123801285); beta-galactoside alpha-2,6-sialyltransferase (sialyltransferase 2): ST6GAL2 (123775969).
- UDP-D-galactose + G13053 <=> UDP + G13054 (R09299, EC 2.4.1.-). Catalysed by beta-1,4-galactosyltransferase 1: B4GALT1 (123781319); beta-1,4-galactosyltransferase 2: B4GALT2 (123793792); beta-1,4-galactosyltransferase 3: 123777989, B4GALT3 (123783562).
- UDP-N-acetyl-D-glucosamine + [Protein]-L-serine <=> UDP + G12573 (R09304, EC 2.4.1.255). Catalysed by protein O-GlcNAc transferase: OGT (123786511); EGF domain-specific O-GlcNAc transferase: EOGT (123799130).
- UDP-D-glucose + [Protein]-L-serine <=> UDP + G13051 (R09315, EC 2.4.1.376). Catalysed by EGF-domain serine glucosyl/xylosyltransferase: POGLUT1 (123784033).
- UDP-D-glucose + G13052 <=> UDP + G10981 (R09316, EC 2.4.1.-). Catalysed by UDP-glucose:O-linked fucose beta-1,3-glucosyltransferase: B3GLCT (123791933).
- UDP-D-xylose + G03532 <=> UDP + G10913 (R12637, EC 2.4.2.62). Catalysed by xylosyl alpha-1,3-xylosyltransferase: XXYLT1 (123802083).

## Other genes on the map
- POFUT3 (123780357): peptide-O-fucosyltransferase [K09669; EC 2.4.1.221]
- POFUT4 (123782891): peptide-O-fucosyltransferase [K11257; EC 2.4.1.221]
